A KEGG organism pathway
Organism: Porphyromonas gingivalis TDC60 (Prokaryotes > Bacteria > Bacteroidota > Porphyromonas)
The steps and any description are KEGG's general ones. This genome's genes are matched to them by orthology.

Reactions:
- L-Serine => O-Acetyl-L-serine. L-Serine + Acetyl-CoA <=> O-Acetyl-L-serine + CoA (R00586, EC 2.3.1.30). Catalysed by serine O-acetyltransferase: PGTDC60_0393.
- 3'-Phosphoadenylyl sulfate => Adenylyl sulfate. 3'-Phosphoadenylyl sulfate + H2O <=> Adenylyl sulfate + Orthophosphate (R00508, EC 3.1.3.7). Catalysed by bifunctional oligoribonuclease and PAP phosphatase NrnA: PGTDC60_1117.
- Thiosulfate => Sulfite. Thiosulfate + Cyanide ion <=> Sulfite + Thiocyanate (R01931, EC 2.8.1.1). Catalysed by thiosulfate sulfurtransferase: PGTDC60_0728.

Name of this pathway: Sulfur metabolism - Porphyromonas gingivalis TDC60
KEGG pathway pgt00920
Class: Metabolism > Energy metabolism

Sulfur is an essential element for life and the metabolism of organic sulfur compounds plays an important role in the global sulfur cycle. Sulfur occurs in various oxidation states ranging from +6 in sulfate to -2 in sulfide (H2S). Sulfate reduction can occur in both an energy consuming assimilatory pathway and an energy producing dissimilatory pathway. The assimilatory pathway, which is found in a wide range of organisms, produces reduced sulfur compounds for the biosynthesis of S-containing amino acids and does not lead to direct excretion of sulfide. In the dissimilatory pathway, which is restricted to obligatory anaerobic bacterial and archaeal lineages, sulfate (or sulfur) is the terminal electron acceptor of the respiratory chain producing large quantities of inorganic sulfide. Both pathways start from the activation of sulfate by reaction with ATP to form adenylyl sulfate (APS). In the assimilatory pathway APS is converted to 3'-phosphoadenylyl sulfate (PAPS) and then reduced to sulfite, and sulfite is further reduced to sulfide by the assimilatory sulfite reductase. In the dissimilatory pathway APS is directly reduced to sulfite, and sulfite is further reduced to sulfide by the dissimilatory sulfite reductase. The capacity for oxidation of sulfur is quite widespread among bacteria and archaea, comprising phototrophs and chemolithoautotrophs. The SOX (sulfur-oxidation) system is a well-known sulfur oxidation pathway and is found in both photosynthetic and non-photosynthetic sulfur-oxidizing bacteria. Green sulfur bacteria and purple sulfur bacteria carry out anoxygenic photosynthesis with reduced sulfur compounds such as sulfide and elemental sulfur, as well as thiosulfate (in some species with the SOX system), as the electron donor for photoautotrophic growth. In some chemolithoautotrophic sulfur oxidizers (such as Thiobacillus denitrificans), it has been suggested that dissimilatory sulfur reduction enzymes operate in the reverse direction, forming a sulfur oxidation pathway from sulfite to APS and then to sulfate.
